Thiamine metabolism - Talaromyces marneffei
KEGG pathway tmf00730
Organism: Talaromyces marneffei (Eukaryotes > Fungi > Ascomycetes > Eurotiomycetes)
Projected from a reference pathway through KEGG orthologs, so not all of it need apply to this organism.
Class: Metabolism > Metabolism of cofactors and vitamins

## Thiamine biosynthesis, pyridoxal-5P => TMP/thiamine/TPP (module M00898, complete in this genome)
1) Glycine + NAD+ => ADP-5-ethyl-4-methylthiazole-2-carboxylate. NAD+ + Glycine + [Protein]-L-cysteine <=> ADP-5-ethyl-4-methylthiazole-2-carboxylate + Nicotinamide + [Protein]-dehydroalanine + 3 H2O (R10685, EC 2.4.2.60). Catalysed by cysteine-dependent adenosine diphosphate thiazole synthase: EYB26_005937.
2) ADP-5-ethyl-4-methylthiazole-2-carboxylate => 2-(2-Carboxy-4-methylthiazol-5-yl)ethyl phosphate. Reaction R10711. No gene is listed for this step.
3) New starting compound: Pyridoxal phosphate => 4-Amino-2-methyl-5-(phosphooxymethyl)pyrimidine. Pyridoxal phosphate + L-Histidine <=> 4-Amino-2-methyl-5-(phosphooxymethyl)pyrimidine (R10686). Catalysed by pyrimidine precursor biosynthesis enzyme: EYB26_001930.
4) 4-Amino-2-methyl-5-(phosphooxymethyl)pyrimidine => 4-Amino-5-hydroxymethyl-2-methylpyrimidine diphosphate. ATP + 4-Amino-2-methyl-5-(phosphooxymethyl)pyrimidine <=> ADP + 4-Amino-5-hydroxymethyl-2-methylpyrimidine diphosphate (R04509, EC 2.7.4.7). Catalysed by hydroxymethylpyrimidine/phosphomethylpyrimidine kinase / thiaminase: EYB26_003522.
5) 4-Amino-5-hydroxymethyl-2-methylpyrimidine diphosphate + 2-(2-Carboxy-4-methylthiazol-5-yl)ethyl phosphate => Thiamin monophosphate. 4-Amino-5-hydroxymethyl-2-methylpyrimidine diphosphate + 2-(2-Carboxy-4-methylthiazol-5-yl)ethyl phosphate <=> Thiamin monophosphate + Diphosphate + CO2 (R10712, EC 2.5.1.3). Catalysed by thiamine-phosphate diphosphorylase / hydroxyethylthiazole kinase: EYB26_005778.
6) Thiamin monophosphate => Thiamine. Thiamin monophosphate + H2O <=> Thiamine + Orthophosphate (R02135, EC 3.1.3.1, 3.1.3.2). Catalysed by alkaline phosphatase: EYB26_008108; acid phosphatase: EYB26_002496, EYB26_002823, EYB26_007227, EYB26_008142, EYB26_008516, EYB26_009996; low molecular weight phosphotyrosine protein phosphatase: EYB26_005001.
7) Thiamine => Thiamin diphosphate. ATP + Thiamine <=> AMP + Thiamin diphosphate (R00619, EC 2.7.6.2). Catalysed by thiamine pyrophosphokinase: EYB26_007421.

## Further reactions
- 5-(2-Hydroxyethyl)-4-methylthiazole => 4-Methyl-5-(2-phosphooxyethyl)thiazole. ATP + 5-(2-Hydroxyethyl)-4-methylthiazole <=> ADP + 4-Methyl-5-(2-phosphooxyethyl)thiazole (R04448, EC 2.7.1.50). Catalysed by thiamine-phosphate diphosphorylase / hydroxyethylthiazole kinase: EYB26_005778.
- 4-Amino-5-hydroxymethyl-2-methylpyrimidine => 4-Amino-2-methyl-5-(phosphooxymethyl)pyrimidine. ATP + 4-Amino-5-hydroxymethyl-2-methylpyrimidine <=> ADP + 4-Amino-2-methyl-5-(phosphooxymethyl)pyrimidine (R03471, EC 2.7.1.49). Catalysed by hydroxymethylpyrimidine/phosphomethylpyrimidine kinase / thiaminase: EYB26_003522.
- 4-Amino-5-hydroxymethyl-2-methylpyrimidine diphosphate + 4-Methyl-5-(2-phosphooxyethyl)thiazole => Thiamin monophosphate. 4-Amino-5-hydroxymethyl-2-methylpyrimidine diphosphate + 4-Methyl-5-(2-phosphooxyethyl)thiazole <=> Diphosphate + Thiamin monophosphate (R03223, EC 2.5.1.3). Catalysed by thiamine-phosphate diphosphorylase / hydroxyethylthiazole kinase: EYB26_005778.
- Thiamin diphosphate => Thiamin triphosphate. Thiamin diphosphate + ADP <=> Thiamin triphosphate + AMP (R11319, EC 2.7.4.3). Catalysed by adenylate kinase: EYB26_006938.
- Thiamine => 4-Amino-5-hydroxymethyl-2-methylpyrimidine + 5-(2-Hydroxyethyl)-4-methylthiazole. Thiamine + H2O <=> 4-Amino-5-hydroxymethyl-2-methylpyrimidine + 5-(2-Hydroxyethyl)-4-methylthiazole + H+ (R02133, EC 3.5.99.2). Catalysed by hydroxymethylpyrimidine/phosphomethylpyrimidine kinase / thiaminase: EYB26_003522.
- 4-Amino-5-aminomethyl-2-methylpyrimidine => 4-Amino-5-hydroxymethyl-2-methylpyrimidine. 4-Amino-5-aminomethyl-2-methylpyrimidine + H2O <=> 4-Amino-5-hydroxymethyl-2-methylpyrimidine + Ammonia (R09993, EC 3.5.99.2). Catalysed by hydroxymethylpyrimidine/phosphomethylpyrimidine kinase / thiaminase: EYB26_003522.
- [Enzyme]-cysteine + L-Cysteine => [Enzyme]-S-sulfanylcysteine. [Enzyme]-cysteine + L-Cysteine <=> [Enzyme]-S-sulfanylcysteine + L-Alanine (R07460, EC 2.8.1.7). Catalysed by cysteine desulfurase: EYB26_000579.

## Modules complete in this genome
- Thiamine biosynthesis, pyridoxal-5P => TMP/thiamine/TPP (M00898)
